Organism: Geodermatophilus nigrescens. Proteins placed by automatic annotation (unreviewed entries).

Sub-pathway: FMN from riboflavin (ATP route)
Step 1 of 1: riboflavin kinase (EC 2.7.1.26); FAD synthase (EC 2.7.7.2). Genes: SAMN05444351_3875 (A0A1M5PCP3)
  riboflavin + ATP = FMN + ADP + H(+) [RHEA:14357]
  FMN + ATP + H(+) = FAD + diphosphate [RHEA:17237]

Pathway: FMN biosynthesis (cofactor biosynthesis) in Geodermatophilus nigrescens.
